Protein biosynthesis > organelle machinery > mitochondrial ribosome > small ribosomal subunit proteome > component mtRPS16
Lotus japonicus, MapMan bin assignment (PLAZA 5.0)

Identifier: 17.7.1.2.14
Parent bin: Protein biosynthesis > organelle machinery > mitochondrial ribosome > small ribosomal subunit proteome

Genes assigned to this bin (2):
- Lj5g0018552
- Lj6g0021196
